Trehalose biosynthesis in Rhizobacter gummiphilus

Class: Glycan biosynthesis. Proteins placed by automatic annotation (unreviewed entries).

Member: trehalose-phosphatase (EC 3.1.3.12). Genes: A4W93_25095 (A0A1W6LF65)
  alpha,alpha-trehalose 6-phosphate + H2O = alpha,alpha-trehalose + phosphate [RHEA:23420]
